Peinf101Scf00316g07007 targets
Petunia inflata, PlantRegMap

Method: promoter scan with the factor's binding motif, no further support

Genes with the motif in their promoter (715):
Peinf101Ctg13266148g00001, Peinf101Ctg13350408g00001, Peinf101Ctg13364766g00003, Peinf101Ctg13516934g00001, Peinf101Ctg13531908g00001, Peinf101Ctg13642261g00004, Peinf101Ctg13694859g00003, Peinf101Ctg13770592g00002, Peinf101Ctg13787702g00003, Peinf101Ctg13815735g00007, Peinf101Ctg13820851g00009, Peinf101Scf00001g16018, Peinf101Scf00003g00010, Peinf101Scf00007g09003, Peinf101Scf00013g04001, Peinf101Scf00015g02027, Peinf101Scf00019g04029, Peinf101Scf00019g09003, Peinf101Scf00019g10003, Peinf101Scf00019g10004, Peinf101Scf00022g01027, Peinf101Scf00022g05042, Peinf101Scf00029g03025, Peinf101Scf00032g07010, Peinf101Scf00032g08009,
Peinf101Scf00032g11002, Peinf101Scf00032g12002, Peinf101Scf00034g02007, Peinf101Scf00035g08004, Peinf101Scf00036g08010, Peinf101Scf00039g12003, Peinf101Scf00040g09003, Peinf101Scf00044g18001, Peinf101Scf00044g23012, Peinf101Scf00046g03001, Peinf101Scf00049g00017, Peinf101Scf00049g05019, Peinf101Scf00049g08034, Peinf101Scf00049g10024, Peinf101Scf00052g06015, Peinf101Scf00053g02005, Peinf101Scf00055g10017, Peinf101Scf00055g14022, Peinf101Scf00056g14002, Peinf101Scf00058g08011, Peinf101Scf00061g00017, Peinf101Scf00061g07020, Peinf101Scf00062g02002, Peinf101Scf00066g00017, Peinf101Scf00068g03013,
Peinf101Scf00070g02029, Peinf101Scf00070g05005, Peinf101Scf00070g15011, Peinf101Scf00073g11005, Peinf101Scf00076g11012, Peinf101Scf00076g14017, Peinf101Scf00086g01006, Peinf101Scf00086g06015, Peinf101Scf00088t06001, Peinf101Scf00091g18012, Peinf101Scf00092g03006, Peinf101Scf00094g07021, Peinf101Scf00101g01004, Peinf101Scf00101g01007, Peinf101Scf00101g01037, Peinf101Scf00102g11006, Peinf101Scf00102g14003, Peinf101Scf00102g44013, Peinf101Scf00107g11039, Peinf101Scf00118g09019, Peinf101Scf00120g05015, Peinf101Scf00120g14032, Peinf101Scf00125g02003, Peinf101Scf00125g09013, Peinf101Scf00131g01012,
Peinf101Scf00133g02003, Peinf101Scf00137g02010, Peinf101Scf00137g07018, Peinf101Scf00140g30010, Peinf101Scf00141g00003, Peinf101Scf00142t16001, Peinf101Scf00145g05002, Peinf101Scf00145g17002, Peinf101Scf00146g05003, Peinf101Scf00146g05036, Peinf101Scf00146g08014, Peinf101Scf00146g12034, Peinf101Scf00146g15025, Peinf101Scf00146g16014, Peinf101Scf00146g18033, Peinf101Scf00146t17001, Peinf101Scf00150g04013, Peinf101Scf00152g00003, Peinf101Scf00152g10013, Peinf101Scf00160g01010, Peinf101Scf00166g11005, Peinf101Scf00168g02010, Peinf101Scf00168g04017, Peinf101Scf00168g18003, Peinf101Scf00168g32002,
Peinf101Scf00169g06017, Peinf101Scf00175g02021, Peinf101Scf00175g07025, Peinf101Scf00175g16021, Peinf101Scf00175g19009, Peinf101Scf00176g06019, Peinf101Scf00181g11002, Peinf101Scf00181g16028, Peinf101Scf00184g03006, Peinf101Scf00191g33011, Peinf101Scf00192g03014, Peinf101Scf00193g14015, Peinf101Scf00194g06010, Peinf101Scf00197g28023, Peinf101Scf00199g15006, Peinf101Scf00205g07015, Peinf101Scf00211g03011, Peinf101Scf00211g04004, Peinf101Scf00221g12009, Peinf101Scf00221g15013, Peinf101Scf00222g02020, Peinf101Scf00227g07017, Peinf101Scf00229g04017, Peinf101Scf00229g08007, Peinf101Scf00229g09006,
Peinf101Scf00229g12020, Peinf101Scf00229g18002, Peinf101Scf00231g03020, Peinf101Scf00231g07028, Peinf101Scf00232g02032, Peinf101Scf00232g05012, Peinf101Scf00235g04003, Peinf101Scf00236g00003, Peinf101Scf00236g00006, Peinf101Scf00236g00016, Peinf101Scf00236g14010, Peinf101Scf00244g02026, Peinf101Scf00250g01019, Peinf101Scf00256g09004, Peinf101Scf00258g04019, Peinf101Scf00258g05002, Peinf101Scf00258g11017, Peinf101Scf00258g13012, Peinf101Scf00259g03007, Peinf101Scf00264g06029, Peinf101Scf00265g00026, Peinf101Scf00265g01032, Peinf101Scf00267g11002, Peinf101Scf00269g04015, Peinf101Scf00269g05032,
Peinf101Scf00284g01014, Peinf101Scf00289g11005, Peinf101Scf00290g02027, Peinf101Scf00297g04022, Peinf101Scf00303g09019, Peinf101Scf00303g15009, Peinf101Scf00304g09011, Peinf101Scf00304g22002, Peinf101Scf00317g05017, Peinf101Scf00318g10010, Peinf101Scf00318g16029, Peinf101Scf00321g01002, Peinf101Scf00331g05013, Peinf101Scf00336g10001, Peinf101Scf00336g23037, Peinf101Scf00337g02007, Peinf101Scf00337g03029, Peinf101Scf00338g13008, Peinf101Scf00339g05024, Peinf101Scf00342g02011, Peinf101Scf00345g09016, Peinf101Scf00345g11024, Peinf101Scf00358g04002, Peinf101Scf00359g00018, Peinf101Scf00359g01044,
Peinf101Scf00359g03028, Peinf101Scf00359g08036, Peinf101Scf00359g09015, Peinf101Scf00360g02033, Peinf101Scf00364g10021, Peinf101Scf00371g01021, Peinf101Scf00382g07014, Peinf101Scf00386g00009, Peinf101Scf00395g04029, Peinf101Scf00403g02001, Peinf101Scf00405g18003, Peinf101Scf00411g00042, Peinf101Scf00413g08010, Peinf101Scf00413g09020, Peinf101Scf00413g09021, Peinf101Scf00413g11024, Peinf101Scf00415g04005, Peinf101Scf00415g08020, Peinf101Scf00417g01004, Peinf101Scf00418g11021, Peinf101Scf00421g15022, Peinf101Scf00421g17007, Peinf101Scf00421g20017, Peinf101Scf00424g01011, Peinf101Scf00434g09012,
Peinf101Scf00435g04010, Peinf101Scf00435g06006, Peinf101Scf00437g08009, Peinf101Scf00445g00014, Peinf101Scf00461g05021, Peinf101Scf00471g08009, Peinf101Scf00475g15002, Peinf101Scf00477g19013, Peinf101Scf00482g03025, Peinf101Scf00487g14009, Peinf101Scf00500g01045, Peinf101Scf00500g18001, Peinf101Scf00504g13011, Peinf101Scf00506g02022, Peinf101Scf00506g14020, Peinf101Scf00522g03018, Peinf101Scf00527g21019, Peinf101Scf00528g01013, Peinf101Scf00531g01007, Peinf101Scf00531g01015, Peinf101Scf00536g18016, Peinf101Scf00544g00012, Peinf101Scf00545g03024, Peinf101Scf00545g03028, Peinf101Scf00545g08015,
Peinf101Scf00554g01023, Peinf101Scf00556g00005, Peinf101Scf00557g00013, Peinf101Scf00558g03018, Peinf101Scf00558g05027, Peinf101Scf00559g01014, Peinf101Scf00559g04019, Peinf101Scf00559g09001, Peinf101Scf00562g07003, Peinf101Scf00567g02042, Peinf101Scf00567g05003, Peinf101Scf00571g17004, Peinf101Scf00571g17005, Peinf101Scf00575g02002, Peinf101Scf00586g08009, Peinf101Scf00587g02004, Peinf101Scf00590g20034, Peinf101Scf00590g21023, Peinf101Scf00593g00005, Peinf101Scf00594g03006, Peinf101Scf00594g22022, Peinf101Scf00600g05007, Peinf101Scf00606g10038, Peinf101Scf00614g11008, Peinf101Scf00620g06004,
Peinf101Scf00622g08001, Peinf101Scf00632g01004, Peinf101Scf00633g01021, Peinf101Scf00633g03008, Peinf101Scf00633g03027, Peinf101Scf00633g06025, Peinf101Scf00635g02015, Peinf101Scf00635g07020, Peinf101Scf00639g04003, Peinf101Scf00645g10008, Peinf101Scf00645g10016, Peinf101Scf00650g18008, Peinf101Scf00650g21018, Peinf101Scf00650g27042, Peinf101Scf00650g28033, Peinf101Scf00653g06004, Peinf101Scf00655g00015, Peinf101Scf00655g01003, Peinf101Scf00657g03027, Peinf101Scf00661g02041, Peinf101Scf00661g05025, Peinf101Scf00661g05033, Peinf101Scf00664g13022, Peinf101Scf00665g03037, Peinf101Scf00665g07027,
Peinf101Scf00665g25043, Peinf101Scf00670g05019, Peinf101Scf00674g06006, Peinf101Scf00677g03002, Peinf101Scf00680g05018, Peinf101Scf00692g03015, Peinf101Scf00710g03034, Peinf101Scf00713g01023, Peinf101Scf00716g04003, Peinf101Scf00716g07027, Peinf101Scf00723g01013, Peinf101Scf00726g00009, Peinf101Scf00726g04019, Peinf101Scf00732g01019, Peinf101Scf00732g01022, Peinf101Scf00734g01017, Peinf101Scf00735g00009, Peinf101Scf00735g09008, Peinf101Scf00736g12011, Peinf101Scf00737g07011, Peinf101Scf00753g07014, Peinf101Scf00753g16023, Peinf101Scf00756g05053, Peinf101Scf00762g03014, Peinf101Scf00763g01022,
Peinf101Scf00763g05004, Peinf101Scf00772g10017, Peinf101Scf00777g02005, Peinf101Scf00782g02032, Peinf101Scf00782g03014, Peinf101Scf00782g05001, Peinf101Scf00782g08018, Peinf101Scf00787g02009, Peinf101Scf00791g00039, Peinf101Scf00791g12014, Peinf101Scf00793g04023, Peinf101Scf00793g09017, Peinf101Scf00814g01005, Peinf101Scf00822g00017, Peinf101Scf00823g01014, Peinf101Scf00825g01002, Peinf101Scf00832g00020, Peinf101Scf00835g04008, Peinf101Scf00837t13001, Peinf101Scf00861g03020, Peinf101Scf00866g01022, Peinf101Scf00871g02012, Peinf101Scf00871g04012, Peinf101Scf00871g04014, Peinf101Scf00876g13017,
Peinf101Scf00879g08001, Peinf101Scf00879g08023, Peinf101Scf00879g10016, Peinf101Scf00887g01035, Peinf101Scf00888g03014, Peinf101Scf00889g05005, Peinf101Scf00889g05023, Peinf101Scf00889g07026, Peinf101Scf00889g11011, Peinf101Scf00889g14027, Peinf101Scf00889g14034, Peinf101Scf00889g14041, Peinf101Scf00889g19037, Peinf101Scf00890g03008, Peinf101Scf00898g01016, Peinf101Scf00898g05055, Peinf101Scf00902g00018, Peinf101Scf00914g04011, Peinf101Scf00916g00017, Peinf101Scf00919g02012, Peinf101Scf00920g01006, Peinf101Scf00920g01011, Peinf101Scf00921g04001, Peinf101Scf00923g06039, Peinf101Scf00925g19016,
Peinf101Scf00928g06025, Peinf101Scf00928g09009, Peinf101Scf00936g04007, Peinf101Scf00947g02007, Peinf101Scf00957g00019, Peinf101Scf00959g08015, Peinf101Scf00961g01003, Peinf101Scf00961g06021, Peinf101Scf00961g09032, Peinf101Scf00962g04036, Peinf101Scf00962g07043, Peinf101Scf00962g08014, Peinf101Scf00962g09020, Peinf101Scf00962g12028, Peinf101Scf00962g14026, Peinf101Scf00962g26063, Peinf101Scf00968g02006, Peinf101Scf00969g07006, Peinf101Scf00974g05016, Peinf101Scf00975g01012, Peinf101Scf00981g00006, Peinf101Scf00981g01026, Peinf101Scf00981g01029, Peinf101Scf00981g01039, Peinf101Scf00982g00003,
Peinf101Scf00982g03030, Peinf101Scf00994g05021, Peinf101Scf00996g00005, Peinf101Scf00997g07024, Peinf101Scf00999g03047, Peinf101Scf01001g00009, Peinf101Scf01001g00032, Peinf101Scf01016g00016, Peinf101Scf01016g04021, Peinf101Scf01016g10004, Peinf101Scf01016g11019, Peinf101Scf01026g07012, Peinf101Scf01035g06062, Peinf101Scf01043g06025, Peinf101Scf01044g02042, Peinf101Scf01044g04050, Peinf101Scf01046t04001, Peinf101Scf01047g04011, Peinf101Scf01050g01007, Peinf101Scf01057g03035, Peinf101Scf01057g04001, Peinf101Scf01063g11004, Peinf101Scf01071g01026, Peinf101Scf01072g00013, Peinf101Scf01072g00015,
Peinf101Scf01077g20024, Peinf101Scf01093g11017, Peinf101Scf01103g04007, Peinf101Scf01109g03013, Peinf101Scf01114g04001, Peinf101Scf01115g01029, Peinf101Scf01118g07007, Peinf101Scf01142g04009, Peinf101Scf01142g05056, Peinf101Scf01142g10035, Peinf101Scf01143g00013, Peinf101Scf01149g06010, Peinf101Scf01153g04001, Peinf101Scf01164g09017, Peinf101Scf01166g04007, Peinf101Scf01166g04034, Peinf101Scf01175g08018, Peinf101Scf01179g01017, Peinf101Scf01180g09042, Peinf101Scf01183g00007, Peinf101Scf01183g00010, Peinf101Scf01184g03018, Peinf101Scf01189g00001, Peinf101Scf01192g06034, Peinf101Scf01199g03002,
Peinf101Scf01200g03007, Peinf101Scf01201g01016, Peinf101Scf01203g05015, Peinf101Scf01208g01024, Peinf101Scf01208g02030, Peinf101Scf01214g04051, Peinf101Scf01218g02010, Peinf101Scf01226g00006, Peinf101Scf01227g00005, Peinf101Scf01233g00007, Peinf101Scf01234g02005, Peinf101Scf01234g03001, Peinf101Scf01234g04002, Peinf101Scf01234g05029, Peinf101Scf01241g01014, Peinf101Scf01259g00001, Peinf101Scf01262g04018, Peinf101Scf01262g06018, Peinf101Scf01271g03039, Peinf101Scf01272g01012, Peinf101Scf01272g04033, Peinf101Scf01294g05023, Peinf101Scf01303g00012, Peinf101Scf01317g04065, Peinf101Scf01317g07024,
Peinf101Scf01318g08004, Peinf101Scf01320g06035, Peinf101Scf01326g07019, Peinf101Scf01347g02017, Peinf101Scf01349g04003, Peinf101Scf01349g06019, Peinf101Scf01353g02047, Peinf101Scf01369g02022, Peinf101Scf01380g01001, Peinf101Scf01380g01002, Peinf101Scf01380g04003, Peinf101Scf01380g05001, Peinf101Scf01380g05002, Peinf101Scf01380g06003, Peinf101Scf01389g02003, Peinf101Scf01393g05002, Peinf101Scf01401g01011, Peinf101Scf01401g01036, Peinf101Scf01402g01035, Peinf101Scf01416g02022, Peinf101Scf01416g02027, Peinf101Scf01420g00007, Peinf101Scf01427g05011, Peinf101Scf01436g01023, Peinf101Scf01436g02010,
Peinf101Scf01436g05011, Peinf101Scf01436g11020, Peinf101Scf01442g00016, Peinf101Scf01452g02022, Peinf101Scf01452g14035, Peinf101Scf01458g00028, Peinf101Scf01467g00008, Peinf101Scf01467g00015, Peinf101Scf01468g00025, Peinf101Scf01468g01019, Peinf101Scf01468g04042, Peinf101Scf01468g07025, Peinf101Scf01468g08025, Peinf101Scf01469g02026, Peinf101Scf01469g02030, Peinf101Scf01482g00034, Peinf101Scf01482g05036, Peinf101Scf01482g09021, Peinf101Scf01491g04014, Peinf101Scf01502g03012, Peinf101Scf01502g05012, Peinf101Scf01533g01051, Peinf101Scf01533g05083, Peinf101Scf01550g02017, Peinf101Scf01553g04010,
Peinf101Scf01556g02024, Peinf101Scf01556g04024, Peinf101Scf01556g06039, Peinf101Scf01564g00020, Peinf101Scf01567g02003, Peinf101Scf01580g02010, Peinf101Scf01590g03007, Peinf101Scf01593g04024, Peinf101Scf01595g09008, Peinf101Scf01605g06013, Peinf101Scf01609g02006, Peinf101Scf01614g01040, Peinf101Scf01626g00002, Peinf101Scf01631g01032, Peinf101Scf01633g10034, Peinf101Scf01645g01039, Peinf101Scf01659g00022, Peinf101Scf01659g01017, Peinf101Scf01666g04001, Peinf101Scf01689g00019, Peinf101Scf01724g00004, Peinf101Scf01724g05019, Peinf101Scf01732g06004, Peinf101Scf01738g07016, Peinf101Scf01768g00002,
Peinf101Scf01772g02015, Peinf101Scf01777g01012, Peinf101Scf01784g02003, Peinf101Scf01786g06021, Peinf101Scf01786g07003, Peinf101Scf01813g00010, Peinf101Scf01820g00006, Peinf101Scf01824g00023, Peinf101Scf01851g00029, Peinf101Scf01853g00029, Peinf101Scf01861g00002, Peinf101Scf01862g03003, Peinf101Scf01889g02036, Peinf101Scf01889g06012, Peinf101Scf01889g14051, Peinf101Scf01889g17009, Peinf101Scf01889g17049, Peinf101Scf01943g00002, Peinf101Scf01943g00017, Peinf101Scf01945g03018, Peinf101Scf01961g00026, Peinf101Scf01969g05004, Peinf101Scf01985g00004, Peinf101Scf02008g00029, Peinf101Scf02008g01022,
Peinf101Scf02008g01037, Peinf101Scf02016g01015, Peinf101Scf02042g00003, Peinf101Scf02092g01011, Peinf101Scf02103g00001, Peinf101Scf02104g00006, Peinf101Scf02107g02027, Peinf101Scf02138g03034, Peinf101Scf02141g00009, Peinf101Scf02160g04025, Peinf101Scf02160g05008, Peinf101Scf02160g05036, Peinf101Scf02161g00039, Peinf101Scf02187g03028, Peinf101Scf02191g00003, Peinf101Scf02206g00009, Peinf101Scf02206g04002, Peinf101Scf02234g00026, Peinf101Scf02239g00015, Peinf101Scf02263g04005, Peinf101Scf02279g03005, Peinf101Scf02296g00020, Peinf101Scf02312g01037, Peinf101Scf02312g04062, Peinf101Scf02317g00014,
Peinf101Scf02318g07041, Peinf101Scf02318g10004, Peinf101Scf02318g11060, Peinf101Scf02326g02032, Peinf101Scf02353g00018, Peinf101Scf02361t00001, Peinf101Scf02382g04010, Peinf101Scf02382g04032, Peinf101Scf02382g09080, Peinf101Scf02382g09088, Peinf101Scf02393g02016, Peinf101Scf02395g03056, Peinf101Scf02410g00001, Peinf101Scf02424g00017, Peinf101Scf02427g00001, Peinf101Scf02474g00011, Peinf101Scf02480g00011, Peinf101Scf02501g00005, Peinf101Scf02502g03028, Peinf101Scf02502g04057, Peinf101Scf02507g00027, Peinf101Scf02522g00009, Peinf101Scf02541g00001, Peinf101Scf02545g00002, Peinf101Scf02563g00002,
Peinf101Scf02569g04007, Peinf101Scf02578g02001, Peinf101Scf02578g02002, Peinf101Scf02604g00016, Peinf101Scf02621g00013, Peinf101Scf02628g00002, Peinf101Scf02652g00073, Peinf101Scf02665g01005, Peinf101Scf02681g00009, Peinf101Scf02689g01012, Peinf101Scf02689g01021, Peinf101Scf02697g00001, Peinf101Scf02706g02004, Peinf101Scf02714g01041, Peinf101Scf02717g00004, Peinf101Scf02717g00005, Peinf101Scf02717g00010, Peinf101Scf02722g00037, Peinf101Scf02740g00011, Peinf101Scf02758g00019, Peinf101Scf02760g00005, Peinf101Scf02764g00025, Peinf101Scf02768g00025, Peinf101Scf02770g02005, Peinf101Scf02778g00053,
Peinf101Scf02792g00017, Peinf101Scf02892g00026, Peinf101Scf02896g01030, Peinf101Scf02898g01028, Peinf101Scf02932g00005, Peinf101Scf02974g03004, Peinf101Scf03017g00023, Peinf101Scf03039g03012, Peinf101Scf03058g00017, Peinf101Scf03171g01032, Peinf101Scf03171g04048, Peinf101Scf03182g00019, Peinf101Scf03230g00020, Peinf101Scf03321g00006, Peinf101Scf03455g00014, Peinf101Scf03510g01020, Peinf101Scf03538g00014, Peinf101Scf03539g00018, Peinf101Scf03570g00017, Peinf101Scf03661g00029, Peinf101Scf03679g05046, Peinf101Scf03700g00027, Peinf101Scf03752g00007, Peinf101Scf03768g00015, Peinf101Scf03777g00013,
Peinf101Scf03807g00001, Peinf101Scf03850g00016, Peinf101Scf03855g00033, Peinf101Scf03927g00004, Peinf101Scf03973g00002, Peinf101Scf04017g01064, Peinf101Scf04017g01074, Peinf101Scf04021g00013, Peinf101Scf04117g00001, Peinf101Scf04222g00008, Peinf101Scf04235g00029, Peinf101Scf04259g00012, Peinf101Scf04349g00004, Peinf101Scf04351g00008, Peinf101Scf04403g01005, Peinf101Scf04403g03063, Peinf101Scf04519g02040, Peinf101Scf04680g00010, Peinf101Scf04719g00009, Peinf101Scf04719g00010, Peinf101Scf04744g00001, Peinf101Scf04863g00013, Peinf101Scf04888g00011, Peinf101Scf04913g00005, Peinf101Scf05010g00002,
Peinf101Scf05051g00003, Peinf101Scf05095g00009, Peinf101Scf05095g00030, Peinf101Scf05096g00020, Peinf101Scf05105g00001, Peinf101Scf05184g00016, Peinf101Scf05205g00009, Peinf101Scf05205g00012, Peinf101Scf05215g00001, Peinf101Scf05251g00008, Peinf101Scf05410g01036, Peinf101Scf05577g00052, Peinf101Scf05625g00008, Peinf101Scf05724g00001, Peinf101Scf05739g00004, Peinf101Scf05888g00009, Peinf101Scf06079g00017, Peinf101Scf06158g00010, Peinf101Scf06199g00014, Peinf101Scf06540g00007, Peinf101Scf06610g00043, Peinf101Scf06744g00019, Peinf101Scf08176g00020, Peinf101Scf08351g00002, Peinf101Scf08377g00004,
Peinf101Scf08765g00008, Peinf101Scf08825g00008, Peinf101Scf09200g00013, Peinf101Scf09636g00005, Peinf101Scf09753g00002, Peinf101Scf09928g00006, Peinf101Scf11273g00043, Peinf101Scf15421g00001, Peinf101Scf16045g00001, Peinf101Scf16758g00001, Peinf101Scf16857g00001, Peinf101Scf16891g00005, Peinf101Scf16905g00002, Peinf101Scf17532g00001, Peinf101Scf18903g00001
